One subsystem of Haecon_GEMv03 (haecon-GEM), a genome-scale metabolic model of Haemonchus contortus: 68 reactions and 40 genes.

reaction | equation | compartment | EC | gene rule | PMID
sn-Glycerol-3-phosphate:NAD+ 2-oxidoreductase | DHAP + H+ + NADH → NAD+ + sn-glycerol-3-phosphate | cytosol | 1.1.1.8 | V3C99_001494 or V3C99_001557 | 16460752, 17045662, 7772607
Phosphatidyl-CMP: Glycerophosphate Phosphatidyltransferase | sn-glycerol-3-phosphate + CDP-diacylglycerol-CL pool → CMP + H+ + PGP-CL pool | cytosol | 2.7.8.11 | V3C99_014631 | 10799718
Phosphatidylglycerol Phosphate Phosphatase (Homo Sapiens) | H2O + PGP-CL pool → Pi + PG-CL pool | cytosol | 3.1.3.27 | V3C99_010555 | 10799718
Cardiolipin Synthase (Homo Sapiens) | PG-CL pool + CDP-diacylglycerol-CL pool → CL pool + CMP + H+ | cytosol | 2.3.1.21 | V3C99_015308 | 10799718
sn-Glycerol-3-phosphate:NAD+ 2-oxidoreductase | DHAP + H+ + NADH → NAD+ + sn-glycerol-3-phosphate | peroxisome | 1.1.1.8 | V3C99_001494 or V3C99_001557 | 17045662, 7772607
acyl-CoA:sn-glycerol-3-phosphate 1-O-acyltransferase | sn-glycerol-3-phosphate + acyl-CoA pool → CoA + 1-acylglycerol-3P pool | mitochondria | 2.3.1.15 | V3C99_017416 | 12573444, 17170135, 17389595
acyl-CoA:1-acyl-sn-glycerol-3-phosphate 2-O-acyltransferase | 1-acylglycerol-3P pool + acyl-CoA pool → CoA + phosphatidate-CL pool | mitochondria | 2.3.1.51 | V3C99_003601 or V3C99_003853 or V3C99_004335 or V3C99_015392 or V3C99_018559 | 16620771
MAR00581 | CTP + H+ + phosphatidate-CL pool → CDP-diacylglycerol-CL pool + PPi | mitochondria | 2.7.7.41 | V3C99_009634 | 1330695, 9115637
MAR00582 | CDP-diacylglycerol-CL pool + sn-glycerol-3-phosphate → CMP + H+ + PGP-CL pool | mitochondria | 2.7.8.5 | V3C99_014631 | 10799718, 12531542, 566612
MAR00584 | H2O + PGP-CL pool → PG-CL pool + Pi | mitochondria | 3.1.3.27 | - | 10799718, 12531542, 566612
CDP-diacylglycerol:phosphatidylglycerol 3-phosphatidyltransferase | CDP-diacylglycerol-CL pool + PG-CL pool → CL pool + CMP + H+ | mitochondria | 2.7.8.- | V3C99_015308 | 10799718, 12531542, 1550861, 566612, 7833797
acyl-CoA:1-acyl-sn-glycerol-3-phosphate 2-O-acyltransferase | 1-acylglycerol-3P pool + acyl-CoA pool → CoA + phosphatidate-LD-PC pool | cytosol | 2.3.1.51 | V3C99_003601 or V3C99_003853 or V3C99_004335 or V3C99_015392 or V3C99_018559 | 16620771
1,2-diacyl-sn-glycerol 3-phosphate phosphohydrolase | H2O + phosphatidate-LD-PC pool → 1,2-diacylglycerol-LD-PC pool + Pi | cytosol | 3.1.3.4 | V3C99_014798 | 8403799, 9370313
MAR00625 | 1,2-diacylglycerol-LD-PC pool + CDP-choline → CMP + H+ + PC-LD pool | cytosol | 2.7.8.2 | V3C99_017086 | 3029085, 6295501
MAR00623 | PC-LD pool + serine → choline + PS-LD pool | cytosol | 2.7.8.29 | V3C99_008106 | 10718344, 10600531
ATP:choline phosphotransferase | ATP + choline → ADP + H+ + phosphocholine | cytosol | 2.7.1.32 | V3C99_007710 | 11964179, 1618328, 199433, 9370318
CTP:choline-phosphate cytidylyltransferase | CTP + H+ + phosphocholine → CDP-choline + PPi | cytosol | 2.7.7.15 | V3C99_005448 | 10480912, 2557076, 8385107, 9593753
MAR00468 | 1,2-diacylglycerol-bile-PC pool + CDP-choline → bile-PC pool + CMP + H+ | cytosol | 2.7.8.2 | V3C99_017086 | 3029085, 6295501
Phsophatidyl-L-serine carboxy-lyase | H+ + PS-LD pool → CO2 + PE-LD pool | cytosol | 4.1.1.65 | V3C99_001984 | -
phosphatidylethanolamine 2-acylhydrolase | H2O + PE-LD pool → 1-acyl-PE pool + H+ + fatty acid pool | cytosol | 3.1.1.4 | V3C99_013268 or V3C99_013269 or V3C99_018498 | -
Acyl-CoA:1-acyl-sn-glycero-3-phosphoethanolamine O-acyltransferase | 1-acyl-PE pool + acyl-CoA pool → CoA + PE-LD pool | cytosol | 2.3.1.23 | V3C99_007516 | -
1-Acyl-sn-glycero-3-phosphoethanolamine aldehydohydrolase | 1-acyl-PE pool + H2O → H+ + sn-glycerol-3-PE + fatty acid pool | cytosol | 3.1.1.5 | V3C99_006122 or V3C99_006487 or V3C99_009915 or V3C99_015056 | -
sn-Glycero-3-phosphoethanolamine glycerophosphohydrolase | H2O + sn-glycerol-3-PE → ethanolamine + H+ + sn-glycerol-3-phosphate | cytosol | 3.1.4.2 | V3C99_011000 or V3C99_018923 | -
ethanolamine ammonia-lyase (acetaldehyde-forming) | ethanolamine → acetaldehyde + H+ + NH3 | cytosol | 4.3.1.7 | - | -
ATP:ethanolamine O-phosphotransferase | ATP + ethanolamine → ADP + ethanolamine-phosphate + H+ | cytosol | 2.7.1.82 | V3C99_007710 | 216713, 9370318
CTP:ethanolamine-phosphate cytidylyltransferase | CTP + ethanolamine-phosphate + H+ → CDP-ethanolamine + PPi | cytosol | 2.7.7.14 | V3C99_017156 | 8385107
CDPethanolamine:1,2-diacylglycerol ethanolaminephosphotransferase | 1,2-diacylglycerol-LD-PE pool + CDP-ethanolamine → CMP + H+ + PE-LD pool | cytosol | 2.7.8.1 | V3C99_003914 or V3C99_017086 | 17132865
CDPethanolamine:1,2-diacylglycerol ethanolaminephosphotransferase | 1,2-diacylglycerol-LD-PS pool + CDP-ethanolamine → CMP + H+ + PE-PS-LD pool | cytosol | 2.7.8.1 | V3C99_003914 or V3C99_017086 | 17132865
Phsophatidyl-L-serine carboxy-lyase | CO2 + PE-PS-LD pool → H+ + PS-LD pool | cytosol | 4.1.1.65 | V3C99_001984 | 15052332, 6859873, 9211308
MAR07597 | alkyl-glycerone-3-phosphate + 2 H+ + NADPH + fatty acid pool → 2-acyl-1-alkyl-sn-glycero-3-phosphate + H2O + NADP+ | cytosol | - | - | -
phosphatidylcholine 2-acylhydrolase | H2O + PC-LD pool → 2-lysolecithin pool + H+ + fatty acid pool | cytosol | 3.1.1.4 | V3C99_013268 or V3C99_013269 or V3C99_018498 | 11275266, 14744027, 7356635
Acyl-CoA:1-acyl-sn-glycero-3-phosphocholine O-acyltransferase | 2-lysolecithin pool + acyl-CoA pool → CoA + PC-LD pool | cytosol | 2.3.1.23 | V3C99_007516 | -
1-Acyl-sn-glycero-3-phosphocholine acylhydrolase | 2-lysolecithin pool + H2O → H+ + sn-glycerol-3-PC + fatty acid pool | cytosol | 3.1.1.5 | V3C99_006122 or V3C99_006487 or V3C99_009915 or V3C99_015056 | -
sn-Glycero-3-phosphocholine glycerophosphohydrolase | H2O + sn-glycerol-3-PC → choline + H+ + sn-glycerol-3-phosphate | cytosol | 3.1.4.2 | V3C99_011000 or V3C99_018923 | -
sn-Glycero-3-phosphocholine cholinephosphohydrolase | H2O + sn-glycerol-3-PC → glycerol + H+ + phosphocholine | cytosol | 3.1.4.38 | V3C99_017451 | -
Glycerophosphocholine Phosphodiesterase | H2O + sn-glycerol-3-PC → choline + H+ + Glycerol 2-Phosphate | cytosol | 3.1.4.2 | V3C99_011000 or V3C99_018923 | 182119, 3829393
acyl-CoA:1-acyl-sn-glycerol-3-phosphate 2-O-acyltransferase | 1-acylglycerol-3P pool + acyl-CoA pool → CoA + phosphatidate-LD-PE pool | cytosol | 2.3.1.51 | V3C99_003601 or V3C99_003853 or V3C99_004335 or V3C99_015392 or V3C99_018559 | 16620771
1,2-diacyl-sn-glycerol 3-phosphate phosphohydrolase | H2O + phosphatidate-LD-PE pool → 1,2-diacylglycerol-LD-PE pool + Pi | cytosol | 3.1.3.4 | V3C99_014798 | 8403799, 9370313
acyl-CoA:1-acyl-sn-glycerol-3-phosphate 2-O-acyltransferase | 1-acylglycerol-3P pool + acyl-CoA pool → CoA + phosphatidate-LD-PS pool | cytosol | 2.3.1.51 | V3C99_003601 or V3C99_003853 or V3C99_004335 or V3C99_015392 or V3C99_018559 | 16620771
1,2-diacyl-sn-glycerol 3-phosphate phosphohydrolase | H2O + phosphatidate-LD-PS pool → 1,2-diacylglycerol-LD-PS pool + Pi | cytosol | 3.1.3.4 | V3C99_014798 | 8403799, 9370313
acyl-CoA:1-acyl-sn-glycerol-3-phosphate 2-O-acyltransferase | 1-acylglycerol-3P pool + acyl-CoA pool → CoA + phosphatidate-LD-PI pool | cytosol | 2.3.1.51 | V3C99_003601 or V3C99_003853 or V3C99_004335 or V3C99_015392 or V3C99_018559 | 16620771
1,2-diacyl-sn-glycerol 3-phosphate phosphohydrolase | H2O + phosphatidate-LD-PI pool → 1,2-diacylglycerol-LD-PI pool + Pi | cytosol | 3.1.3.4 | V3C99_014798 | 8403799, 9370313
Phosphatidate Cytidylyltransferase | CTP + H+ + phosphatidate-LD-PI pool → CDP-diacylglycerol-LD-PI pool + PPi | cytosol | 2.7.7.41 | V3C99_009634 | 1330695, 9370329
CDP-diacylglycerol:myo-inositol 3-phosphatidyltransferase | CDP-diacylglycerol-LD-PI pool + inositol → CMP + H+ + PI pool | cytosol | 2.7.8.11 | V3C99_011227 | 9370331
acyl-CoA:1-acyl-sn-glycerol-3-phosphate 2-O-acyltransferase | 1-acylglycerol-3P pool + acyl-CoA pool → CoA + phosphatidate-LD-SM pool | cytosol | 2.3.1.51 | V3C99_003601 or V3C99_003853 or V3C99_004335 or V3C99_015392 or V3C99_018559 | 16620771
1,2-diacyl-sn-glycerol 3-phosphate phosphohydrolase | H2O + phosphatidate-LD-SM pool → 1,2-diacylglycerol-LD-SM pool + Pi | cytosol | 3.1.3.4 | V3C99_014798 | 8403799, 9370313
acyl-CoA:1-acyl-sn-glycerol-3-phosphate 2-O-acyltransferase | 1-acylglycerol-3P-bile-PC pool + acyl-CoA-bile-PC pool → CoA + phosphatidate-bile-PC pool | cytosol | 2.3.1.51 | V3C99_003601 or V3C99_003853 or V3C99_004335 or V3C99_015392 or V3C99_018559 | 16620771
1,2-diacyl-sn-glycerol 3-phosphate phosphohydrolase | H2O + phosphatidate-bile-PC pool → 1,2-diacylglycerol-bile-PC pool + Pi | cytosol | 3.1.3.4 | V3C99_014798 | 15258914, 17463059
CDP-diacylglycerol:myo-inositol 3-phosphatidyltransferase | CDP-diacylglycerol-LD-PI pool + inositol → CMP + H+ + PI pool | endoplasmic reticulum | 2.7.8.11 | V3C99_011227 | 9370331
MAR07591 | NADP+ + 1-acylglycerol-3P pool ⇌ acylglycerone-phosphate + H+ + NADPH | cytosol | 1.1.1.2 | V3C99_000626 or V3C99_006736 or V3C99_007720 | 7669785
1-Acyl-glycerone-3-phosphate:long-chain-alcohol O-3-phospho-2-oxopropanyltransferase | acylglycerone-phosphate + Hydroxy Alkyl Chain → alkyl-glycerone-3-phosphate + H+ + fatty acid pool | peroxisome | 2.5.1.26 | V3C99_000194 | -
plasmanylethanolamine,ferrocytochrome b5:oxygen oxidoreductase (plasmenylethanolamine-forming) | 1-alkyl-2-acylglycerophosphoethanolamine + H+ + NADPH + O2 → 2 H2O + NADP+ + O-1-alk-1-enyl-2-acyl-sn-glycero-3-phosphoethanolamine | cytosol | 1.14.99.19 | - | -
1-Alkyl-2-acetyl-sn-glycero-3-phosphocholine acetohydrolase | 2-acetyl-1-alkyl-sn-glycero-3-phosphocholine + H2O → 1-organyl-2-lyso-sn-glycero-3-phosphocholine + acetate + H+ | cytosol | 3.1.1.47 | V3C99_002224 or V3C99_015056 or V3C99_015300 | -
1-Alkyl-2-acetyl-sn-glycero-3-phosphocholine acetohydrolase | 2-acetyl-1-alkyl-sn-glycero-3-phosphocholine + H2O → 1-organyl-2-lyso-sn-glycero-3-phosphocholine + acetate + H+ | extracellular | 3.1.1.47 | V3C99_015300 | -
ATP:glycerone phosphotransferase | ATP + glycerone → ADP + DHAP + H+ | extracellular | 2.7.1.29 | V3C99_015149 | -
1-Alkyl-2-acetyl-sn-glycero-3-phosphocholine acetohydrolase | 2-acetyl-1-alkyl-sn-glycero-3-phosphocholine + H2O → 1-alkyl-2-lysoglycerol-3-phosphocholine + acetate + H+ | cytosol | 3.1.1.47 | V3C99_002224 or V3C99_015056 or V3C99_015300 | -
MAR03824 | 1-alkyl-2-lysoglycerol-3-phosphocholine + H2O → choline + H+ + 1-Alkyl-Sn-Glycerol 3-Phosphate | cytosol | 1.14.14.1 | - | -
MAR03382 | acetyl-CoA + 1-Alkyl-Sn-Glycerol 3-Phosphate ⇌ CoA + 1-Alkyl-2-Acetyl-Sn-Glycerol 3-Phosphate | cytosol | - | - | -
Alkylacetylglycerophosphatase | H2O + 1-Alkyl-2-Acetyl-Sn-Glycerol 3-Phosphate ⇌ 1-alkyl-2-acetyl-sn-glycerol + Pi | cytosol | 3.1.3.59 | - | 8786821
1-Alkyl-2-acetyl-sn-glycero-3-phosphocholine acetohydrolase | 2-acetyl-1-alkyl-sn-glycero-3-phosphocholine + H2O → 1-alkyl-2-lysoglycerol-3-phosphocholine + acetate + H+ | extracellular | 3.1.1.47 | V3C99_015300 | -
MAR08522 | 1-radyl-2-acyl-sn-glycero-3-phosphocholine + H2O → 1-alkyl-2-lysoglycerol-3-phosphocholine + H+ + fatty acid pool | cytosol | - | - | -
Alkaline Phosphatase | DHAP + H2O → Pi + glycerone | cytosol | 3.1.3.1 | V3C99_008215 | 3042787
Phosphatidate Cytidylyltransferase | CTP + H+ + phosphatidate-LD-PI pool → PPi + CDP-diacylglycerol-LD-PI pool | mitochondria | 2.7.7.41 | V3C99_009634 | -
Phosphatidylserine Decarboxylase | H+ + PS-LD pool → CO2 + PE-LD pool | mitochondria | 4.1.1.65 | V3C99_001984 | 15052331, 9370338
Alcohol Dehydrogenase (NADP+) | H+ + NADPH + 1-Acylglycerone 3-Phosphate → NADP+ + Lysophosphatidic Acid | cytosol | 1.1.1.2 | V3C99_000626 or V3C99_006736 or V3C99_007720 | 7669785
Alcohol Dehydrogenase (NADP+) | alkyl-glycerone-3-phosphate + H+ + NADPH → NADP+ + 1-Alkyl-Sn-Glycerol 3-Phosphate | cytosol | 1.1.1.2 | V3C99_000626 or V3C99_006736 or V3C99_007720 | 3615425
Secretion of VLDL | Very Low Density Lipoprotein [cytosol] → Very Low Density Lipoprotein [extracellular] | several | - | - | 12624568
Secretion of Chylomicron | Chylomicron Lipoprotein [cytosol] → Chylomicron Lipoprotein [extracellular] | several | - | - | 12624568

Subsystem: Glycerophospholipid metabolism